A KEGG organism pathway
Organism: Aminobacterium colombiense (Prokaryotes > Bacteria > Synergistota > Aminobacterium)
The steps and any description are KEGG's general ones. This genome's genes are matched to them by orthology.

Reactions:
L-Alanine <=> D-Alanine (R00401, EC 5.1.1.1). Catalysed by alanine racemase: Amico_0212, Amico_1389.
D-Alanine => D-Alanyl-D-alanine. ATP + 2 D-Alanine <=> ADP + Orthophosphate + D-Alanyl-D-alanine (R01150, EC 6.3.2.4). Catalysed by D-alanine-D-alanine ligase: Amico_0187, Amico_0188, Amico_1469.
L-Aspartate <=> D-Aspartate (R00491, EC 5.1.1.13). Catalysed by aspartate racemase: Amico_1255, Amico_1686.
D-Glutamine => D-Glutamate. D-Glutamine + H2O <=> D-Glutamate + Ammonia (R01579, EC 3.5.1.2). Catalysed by phosphoribosylformylglycinamidine synthase subunit PurQ / glutaminase: Amico_1164.
D-Glutamate => UDP-N-acetylmuramoyl-L-alanyl-D-glutamate. ATP + UDP-N-acetylmuramoyl-L-alanine + D-Glutamate <=> ADP + Orthophosphate + UDP-N-acetylmuramoyl-L-alanyl-D-glutamate (R02783, EC 6.3.2.9). Catalysed by UDP-N-acetylmuramoylalanine--D-glutamate ligase: Amico_0817.
N-Acetyl-D-glutamate <=> N-Acetyl-L-glutamate (R13097, EC 5.1.1.25). Catalysed by L-Ala-D/L-Glu epimerase / N-acetyl-D-glutamate racemase: Amico_0956.
L-Ornithine <=> D-Ornithine (R00672, EC 5.1.1.12). Catalysed by ornithine racemase: Amico_0736.
D-Cysteine => Pyruvate. D-Cysteine + H2O <=> Hydrogen sulfide + Ammonia + Pyruvate (R01874, EC 4.4.1.15). Catalysed by D-cysteine desulfhydrase: Amico_1766.
LL-2,6-Diaminoheptanedioate <=> meso-2,6-Diaminoheptanedioate (R02735, EC 5.1.1.7). Catalysed by diaminopimelate epimerase: Amico_0230.
meso-2,6-Diaminoheptanedioate => L-Lysine. meso-2,6-Diaminoheptanedioate <=> L-Lysine + CO2 (R00451, EC 4.1.1.20). Catalysed by diaminopimelate decarboxylase: Amico_0228.

This pathway is D-Amino acid metabolism - Aminobacterium colombiense.
KEGG pathway aco00470
Class: Metabolism > Metabolism of other amino acids
